RNA biosynthesis > RNA polymerase I-dependent transcription > TFIf basal transcription factor heterodimer > small subunit NRPA14
Cucumis sativus, MapMan bin assignment (MapMan store resource 536)

Identifier: 15.2.5.1
Parent bin: RNA biosynthesis > RNA polymerase I-dependent transcription > TFIf basal transcription factor heterodimer

Genes assigned to this bin (1):
- csav3_4g033440
